Galactose metabolism - Tinamus guttatus (white-throated tinamou)
KEGG pathway tgt00052
Organism: Tinamus guttatus (white-throated tinamou) (Eukaryotes > Animals > Birds > Palaeognathae)
Genes are placed on KEGG's reference pathway by orthology. The organism may not use every step.
Only part of this genome's gene assignments is listed here.
Class: Metabolism > Carbohydrate metabolism

[Galactose degradation, Leloir pathway, galactose => alpha-D-glucose-1P (module M00632, complete in this genome)]
1) D-Galactose <=> alpha-D-Galactose (R10619, EC 5.1.3.3). Catalysed by aldose 1-epimerase: GALM (104570189).
2) alpha-D-Galactose => alpha-D-Galactose 1-phosphate. ATP + alpha-D-Galactose <=> ADP + alpha-D-Galactose 1-phosphate (R01092, EC 2.7.1.6). Catalysed by galactokinase: GALK1 (104572191).
3) alpha-D-Galactose 1-phosphate + UDP-glucose <=> UDP-alpha-D-galactose + D-Glucose 1-phosphate. UDP-glucose + alpha-D-Galactose 1-phosphate <=> D-Glucose 1-phosphate + UDP-alpha-D-galactose (R00955, EC 2.7.7.12). Catalysed by UDPglucose--hexose-1-phosphate uridylyltransferase: GALT (104566375).
4) UDP-alpha-D-galactose <=> UDP-glucose. UDP-glucose <=> UDP-alpha-D-galactose (R00291, EC 5.1.3.2). Catalysed by UDP-glucose 4-epimerase: GALE (104578778).

[Further reactions]
- D-Galactose <=> Galactitol. D-Galactose + NADH + H+ <=> Galactitol + NAD+ (R01093, EC 1.1.1.21). Catalysed by aldehyde reductase: 104570176, 104570179, 104573504, 104581159.
- D-Tagatose 6-phosphate <=> D-Tagatose 1,6-bisphosphate. D-Tagatose 6-phosphate + ATP <=> D-Tagatose 1,6-bisphosphate + ADP (R03236, EC 2.7.1.11). Catalysed by 6-phosphofructokinase 1: PFKL (104565777), PFKP (104575771).
- D-Tagatose 6-phosphate <=> D-Tagatose 1,6-bisphosphate. CTP + D-Tagatose 6-phosphate <=> CDP + D-Tagatose 1,6-bisphosphate (R03237, EC 2.7.1.11). Catalysed by 6-phosphofructokinase 1: PFKL, PFKP.
- D-Tagatose 6-phosphate <=> D-Tagatose 1,6-bisphosphate. UTP + D-Tagatose 6-phosphate <=> UDP + D-Tagatose 1,6-bisphosphate (R03238, EC 2.7.1.11). Catalysed by 6-phosphofructokinase 1: PFKL, PFKP.
- D-Tagatose 6-phosphate <=> D-Tagatose 1,6-bisphosphate. ITP + D-Tagatose 6-phosphate <=> IDP + D-Tagatose 1,6-bisphosphate (R03239, EC 2.7.1.11). Catalysed by 6-phosphofructokinase 1: PFKL, PFKP.
- D-Galactose <=> Galactitol. D-Galactose + NADPH + H+ <=> Galactitol + NADP+ (R01095, EC 1.1.1.21). Catalysed by aldehyde reductase: 104570176, 104570179, 104573504, 104581159.
- UDP-alpha-D-galactose => Lactose. UDP-alpha-D-galactose + D-Glucose <=> UDP + Lactose (R00503, EC 2.4.1.22). Catalysed by beta-1,4-galactosyltransferase 1: B4GALT1 (104578635).
- Lactose => alpha-D-Glucose + D-Galactose. Lactose + H2O <=> alpha-D-Glucose + D-Galactose (R01678, EC 3.2.1.108, 3.2.1.23). Catalysed by lactase-phlorizin hydrolase: LCT (104565650); beta-galactosidase: GLB1 (104564960).
- alpha-D-Glucose <=> alpha-D-Glucose 6-phosphate. ATP + alpha-D-Glucose <=> ADP + alpha-D-Glucose 6-phosphate (R01786, EC 2.7.1.1, 2.7.1.2). Catalysed by hexokinase: 104565631, HK3 (104572030), 104577765; glucokinase: GCK (104576790).
- alpha-D-Glucose 6-phosphate <=> alpha-D-Glucose. alpha-D-Glucose 6-phosphate + H2O <=> alpha-D-Glucose + Orthophosphate (R01788, EC 3.1.3.9). Catalysed by glucose-6-phosphatase: G6PC2 (104573523).
- alpha-D-Galactosyl-(1->3)-1D-myo-inositol <=> D-Galactose + myo-Inositol. alpha-D-Galactosyl-(1->3)-1D-myo-inositol + H2O <=> myo-Inositol + D-Galactose (R01194, EC 3.2.1.22). Catalysed by alpha-galactosidase: GLA (104576117).
- Raffinose => Sucrose. Raffinose + H2O <=> D-Galactose + Sucrose (R01103, EC 3.2.1.22). Catalysed by alpha-galactosidase: GLA.
- Sucrose => D-Glucose + D-Fructose. Sucrose + H2O <=> D-Fructose + D-Glucose (R00801, EC 3.2.1.20). Catalysed by alpha-glucosidase: 104574800; maltase-glucoamylase: 104564677; lysosomal alpha-glucosidase: GAA (104579017); neutral alpha-glucosidase C: GANC (104577431).
- Melibiose => D-Galactose + D-Glucose. Melibiose + H2O <=> D-Galactose + D-Glucose (R01101, EC 3.2.1.22). Catalysed by alpha-galactosidase: GLA.
- Stachyose => D-Galactose + Raffinose. Stachyose + H2O <=> Raffinose + D-Galactose (R03634, EC 3.2.1.22). Catalysed by alpha-galactosidase: GLA.
- D-Gal alpha 1->6D-Gal alpha 1->6D-Glucose => Melibiose + D-Galactose. D-Gal alpha 1->6D-Gal alpha 1->6D-Glucose + H2O <=> D-Galactose + Melibiose (R05549, EC 3.2.1.22). Catalysed by alpha-galactosidase: GLA.
- D-Glucose 1-phosphate <=> UDP-glucose. UTP + D-Glucose 1-phosphate <=> Diphosphate + UDP-glucose (R00289, EC 2.7.7.9). Catalysed by UTP--glucose-1-phosphate uridylyltransferase: UGP2 (104568954).
- D-Glucose 1-phosphate <=> alpha-D-Glucose 6-phosphate (R00959, EC 5.4.2.2). Catalysed by phosphoglucomutase: PGM1 (104576291); phosphoglucomutase / phosphopentomutase: PGM2 (104570171).
- 3-beta-D-Galactosyl-sn-glycerol <=> Glycerol + D-Galactose. 3-beta-D-Galactosyl-sn-glycerol + H2O <=> D-Galactose + Glycerol (R01104, EC 3.2.1.22). Catalysed by alpha-galactosidase: GLA.
- Epimelibiose <=> D-Mannose + D-Galactose. Epimelibiose + H2O <=> D-Mannose + D-Galactose (R01329, EC 3.2.1.22). Catalysed by alpha-galactosidase: GLA.
- Melibiitol <=> D-Sorbitol + D-Galactose. Melibiitol + H2O <=> D-Sorbitol + D-Galactose (R02926, EC 3.2.1.22). Catalysed by alpha-galactosidase: GLA.

[Modules complete in this genome]
- Galactose degradation, Leloir pathway, galactose => alpha-D-glucose-1P (M00632)
- UDP-Gal biosynthesis, Gal => UDP-Gal (M00554)
